Glycolysis in Clostridioides difficile 630

Class: Carbohydrate degradation. Proteins placed by automatic annotation (unreviewed entries).

Sub-pathway: D-glyceraldehyde 3-phosphate and glycerone phosphate from D-glucose
Step 3 of 4: diphosphate--fructose-6-phosphate 1-phosphotransferase (EC 2.7.1.90). Genes: pfp (CD630_31100, Q184U6)
  beta-D-fructose 6-phosphate + diphosphate = beta-D-fructose 1,6-bisphosphate + phosphate + H(+) [RHEA:13613]

Sub-pathway: D-glyceraldehyde 3-phosphate from glycerone phosphate
Step 1 of 1: triose-phosphate isomerase (EC 5.3.1.1). Genes: tpi (CD630_31720, Q181T6)
  D-glyceraldehyde 3-phosphate = dihydroxyacetone phosphate [RHEA:18585]

Sub-pathway: pyruvate from D-glyceraldehyde 3-phosphate
Step 5 of 5: pyruvate kinase (EC 2.7.1.40). Genes: pyk (CD630_33940, Q180P2)
  pyruvate + ATP = phosphoenolpyruvate + ADP + H(+) [RHEA:18157]
